Glycine cleavage in Hoyosella subflava DQS3-9A1

Genome GCF_000214175.1 (Actinomycetota); 5 of 5 orthologous groups present.

- GcvP1, Glycine cleavage system protein P (pyridoxal-binding), N-terminal domain (COG0403; EC 1.4.4.2): AS9A_RS15070 (WP_013807929.1, 946 aa)
  N(6)-[(R)-lipoyl]-L-lysyl-[glycine-cleavage complex H protein] + glycine + H(+) = N(6)-[(R)-S(8)-aminomethyldihydrolipoyl]-L-lysyl-[glycine-cleavage complex H protein] + CO2
- GcvP2, Glycine cleavage system protein P (pyridoxal-binding), C-terminal domain (COG1003; EC 1.4.4.2): AS9A_RS15070 (WP_013807929.1, 946 aa)
  N(6)-[(R)-lipoyl]-L-lysyl-[glycine-cleavage complex H protein] + glycine + H(+) = N(6)-[(R)-S(8)-aminomethyldihydrolipoyl]-L-lysyl-[glycine-cleavage complex H protein] + CO2
- GcvT, Glycine cleavage system protein T (aminomethyltransferase) (COG0404; EC 2.1.2.10): AS9A_RS04690 (WP_013805769.1, 812 aa), AS9A_RS04835 (WP_013805799.1, 951 aa), AS9A_RS04870 (WP_041450876.1, 821 aa), AS9A_RS06140 (WP_041450905.1, 363 aa)
  N(6)-[(R)-S(8)-aminomethyldihydrolipoyl]-L-lysyl-[protein] + (6S)-5,6,7,8-tetrahydrofolate = N(6)-[(R)-dihydrolipoyl]-L-lysyl-[protein] + (6R)-5,10-methylene-5,6,7,8-tetrahydrofolate + NH4(+)
- GcvH, Glycine cleavage system protein H (lipoate-binding) (COG0509): AS9A_RS04825 (WP_013805797.1, 137 aa), AS9A_RS15095 (WP_013807934.1, 134 aa)
- Lpd, Dihydrolipoyl dehydrogenase (COG1249; EC 1.8.1.4): AS9A_RS02890 (WP_013805396.1, 467 aa), AS9A_RS07765 (WP_013806404.1, 458 aa), AS9A_RS11720 (WP_013807229.1, 479 aa), AS9A_RS18430 (WP_013808635.1, 467 aa), AS9A_RS19865 (WP_013808936.1, 475 aa), AS9A_RS20195 (WP_013809005.1, 451 aa)
  N(6)-[(R)-dihydrolipoyl]-L-lysyl-[protein] + NAD(+) = N(6)-[(R)-lipoyl]-L-lysyl-[protein] + NADH + H(+)
